Ubiquinone and other terpenoid-quinone biosynthesis - Parvicella tangerina
KEGG pathway ptan00130
Organism: Parvicella tangerina (Prokaryotes > Bacteria > Bacteroidota > Parvicella)
Derived from the reference map by orthology, which does not show that the pathway is active here.
Only part of this genome's gene assignments is listed here.
Class: Metabolism > Metabolism of cofactors and vitamins

[Menaquinone biosynthesis, chorismate (+ polyprenyl-PP) => menaquinol (module M00116, partly present)]
Step 1: Chorismate <=> Isochorismate. Reaction R01717.
Step 2: Isochorismate => 2-Succinyl-5-enolpyruvyl-6-hydroxy-3-cyclohexene-1-carboxylate. Reaction R08165.
Step 3: 2-Succinyl-5-enolpyruvyl-6-hydroxy-3-cyclohexene-1-carboxylate => (1R,6R)-6-Hydroxy-2-succinylcyclohexa-2,4-diene-1-carboxylate. Reaction R08166.
Step 4: (1R,6R)-6-Hydroxy-2-succinylcyclohexa-2,4-diene-1-carboxylate => 2-Succinylbenzoate. 2-Succinylbenzoate + H2O <=> (1R,6R)-6-Hydroxy-2-succinylcyclohexa-2,4-diene-1-carboxylate (R04031, EC 4.2.1.113). Catalysed by o-succinylbenzoate synthase: ykfB (CRYO30217_03243).
Step 5: 2-Succinylbenzoate => 2-Succinylbenzoyl-CoA. Reaction R04030.
Step 6: 2-Succinylbenzoyl-CoA <=> 1,4-Dihydroxy-2-naphthoyl-CoA. 2-Succinylbenzoyl-CoA <=> 1,4-Dihydroxy-2-naphthoyl-CoA + H2O (R07263, EC 4.1.3.36). Catalysed by naphthoate synthase: menB (CRYO30217_01751).
Step 7: 1,4-Dihydroxy-2-naphthoyl-CoA => 1,4-Dihydroxy-2-naphthoate. 1,4-Dihydroxy-2-naphthoyl-CoA + H2O <=> 1,4-Dihydroxy-2-naphthoate + CoA (R07262, EC 3.1.2.28). Catalysed by 1,4-dihydroxy-2-naphthoyl-CoA hydrolase: CRYO30217_02695.
Step 8: 1,4-Dihydroxy-2-naphthoate + all-trans-Polyprenyl diphosphate => Demethylmenaquinol. all-trans-Polyprenyl diphosphate + 1,4-Dihydroxy-2-naphthoate <=> Demethylmenaquinol + Diphosphate + CO2 (R10757, EC 2.5.1.74). Catalysed by 1,4-dihydroxy-2-naphthoate polyprenyltransferase: menA (CRYO30217_00675).
Step 9: Demethylmenaquinol => Menaquinol. Demethylmenaquinol + S-Adenosyl-L-methionine <=> Menaquinol + S-Adenosyl-L-homocysteine (R09736, EC 2.1.1.163). Catalysed by demethylmenaquinone methyltransferase / 2-methoxy-6-polyprenyl-1,4-benzoquinol methylase: menG (CRYO30217_02803).

[Further reactions]
2-Methoxy-6-all-trans-polyprenyl-1,4-benzoquinol => 5-Methoxy-2-methyl-3-(all-trans-polyprenyl)benzene-1,4-diol. S-Adenosyl-L-methionine + 2-Methoxy-6-all-trans-polyprenyl-1,4-benzoquinol <=> S-Adenosyl-L-homocysteine + 5-Methoxy-2-methyl-3-(all-trans-polyprenyl)benzene-1,4-diol (R09737, EC 2.1.1.201). Catalysed by demethylmenaquinone methyltransferase / 2-methoxy-6-polyprenyl-1,4-benzoquinol methylase: menG.
3-(4-Hydroxyphenyl)pyruvate => Homogentisate. 3-(4-Hydroxyphenyl)pyruvate + Oxygen <=> Homogentisate + CO2 (R02521, EC 1.13.11.27). Catalysed by 4-hydroxyphenylpyruvate dioxygenase: hpd (CRYO30217_00117).
2-Polyprenyl-6-methoxy-1,4-benzoquinone + S-Adenosyl-L-methionine <=> 2-Polyprenyl-3-methyl-6-methoxy-1,4-benzoquinone + S-Adenosyl-L-homocysteine (R08774). Catalysed by demethylmenaquinone methyltransferase / 2-methoxy-6-polyprenyl-1,4-benzoquinol methylase: menG.
